L-cysteine biosynthesis in Dyella telluris

Class: Amino-acid biosynthesis. Proteins placed by automatic annotation (unreviewed entries).

Sub-pathway: L-cysteine from L-serine
Step 1 of 2. Genes: H8F01_17205 (A0A7G8Q1Z2)
  succinyl-CoA + L-serine = O-succinyl-L-serine + CoA [RHEA:52820]
Step 2 of 2: cysteine synthase (EC 2.5.1.47). Genes: cysK (H8F01_17805, A0A7G8Q2A1)
  O-acetyl-L-serine + hydrogen sulfide = L-cysteine + acetate [RHEA:14829]
